Fatty acid biosynthesis in Leptothrix cholodnii SP-6

Class: Lipid metabolism. Proteins placed by automatic annotation (unreviewed entries).

Member: enoyl-[acyl-carrier-protein] reductase (NADH) (EC 1.3.1.9). Genes: Lcho_2795 (B1XWQ9), Lcho_1698 (B1XY64)
  a 2,3-saturated acyl-[ACP] + NAD(+) = a (2E)-enoyl-[ACP] + NADH + H(+) [RHEA:10240]
Member: beta-ketoacyl-[acyl-carrier-protein] synthase III (EC 2.3.1.180). Genes: fabH (Lcho_0611, B1XZP0)
  malonyl-[ACP] + acetyl-CoA + H(+) = 3-oxobutanoyl-[ACP] + CO2 + CoA [RHEA:12080]
Member: 3-oxoacyl-[acyl-carrier-protein] reductase (EC 1.1.1.100). Genes: Lcho_0609 (B1XZN8)
  a (3R)-hydroxyacyl-[ACP] + NADP(+) = a 3-oxoacyl-[ACP] + NADPH + H(+) [RHEA:17397]
Member: beta-ketoacyl-[acyl-carrier-protein] synthase I (EC 2.3.1.41); beta-ketoacyl-[acyl-carrier-protein] synthase II (EC 2.3.1.179). Genes: Lcho_0607 (B1XZN6)
  a fatty acyl-[ACP] + malonyl-[ACP] + H(+) = a 3-oxoacyl-[ACP] + holo-[ACP] + CO2 [RHEA:22836]
  (9Z)-hexadecenoyl-[ACP] + malonyl-[ACP] + H(+) = 3-oxo-(11Z)-octadecenoyl-[ACP] + holo-[ACP] + CO2 [RHEA:55040]
Other members. Genes: Lcho_3985 (B1Y8H3)
